One subsystem of Pseudomonas_chlororaphis_subsp__chlororaphis_GP72_SEED_model (auz107/DS_Lab), a genome-scale metabolic model of Pseudomonas chlororaphis: 14 reactions and 15 genes.
The model file names no subsystems; reactions are grouped by the subsystem or pathway that their identifiers have in BiGG, VMH, KEGG or MetaCyc, so a group may be only a fragment of its pathway.

- L-Aspartate + O2 -> H+ + Iminoaspartate + H2O2 in the cytosol_0. L-aspartate oxidase (EC 1.4.3.16), encoded by kb|g.24349.CDS.2141.
- Iminoaspartate + Glycerone-phosphate -> Quinolinate + H+ + 2 H2O + Phosphate in the cytosol_0. quinolinate synthase (EC 2.5.1.72), encoded by kb|g.24349.CDS.2369.
- Quinolinate + 2 H+ + PRPP -> CO2 + Nicotinate ribonucleotide + PPi in the cytosol_0. Nicotinate-nucleotide:pyrophosphate phosphoribosyltransferase (EC 2.4.2.19), encoded by kb|g.24349.CDS.384.
- ATP + Nicotinate ribonucleotide <-> PPi + Deamido-NAD in the cytosol_0. ATP:nicotinamide-nucleotide adenylyltransferase (EC 2.7.7.1), encoded by kb|g.24349.CDS.1093.
- ATP + NH3 + Deamido-NAD -> AMP + NAD + PPi in the cytosol_0. Deamino-NAD+:ammonia ligase (AMP-forming) (EC 6.3.1.5), encoded by kb|g.24349.CDS.4315.
- H2O + Nicotinate ribonucleotide -> Nicotinate D-ribonucleoside + H+ + Phosphate in the cytosol_0. Nicotinate D-ribonucleotide phosphohydrolase (EC 3.1.3.5), encoded by kb|g.24349.CDS.4062.
- Nicotinate D-ribonucleoside + Phosphate <-> Ribose 1-phosphate + Niacin in the cytosol_0. Nicotinate D-ribonucleoside:orthophosphate ribosyltransferase (EC 2.4.2.1), encoded by kb|g.24349.CDS.2191.
- Nicotinate ribonucleotide + PPi <-> H+ + Niacin + PRPP in the cytosol_0. Nicotinate D-ribonucleotide:pyrophosphate phosphoribosyltransferase (EC 2.4.2.11), encoded by kb|g.24349.CDS.4143.
- Phosphate + N-Ribosylnicotinamide <-> Ribose 1-phosphate + Nicotinamide in the cytosol_0. N-Ribosylnicotinamide:orthophosphate ribosyltransferase (EC 2.4.2.1), encoded by kb|g.24349.CDS.2191.
- Nicotinamide + H2O -> NH3 + Niacin in the cytosol_0. Nicotinamide amidohydrolase (EC 3.5.1.19), encoded by kb|g.24349.CDS.4106.
- NAD + NADPH <-> NADP + NADH in the cytosol_0. NADPH:NAD+ oxidoreductase (B-specific) (EC 1.6.1.2), encoded by (kb|g.24349.CDS.3278 or kb|g.24349.CDS.3949) or kb|g.24349.CDS.3237 or kb|g.24349.CDS.5456.
- ATP + NAD <-> NADP + ADP in the cytosol_0. ATP:NAD+ 2'-phosphotransferase (EC 2.7.1.23), encoded by kb|g.24349.CDS.4866.
- Nicotinamide ribonucleotide + H2O -> H+ + Phosphate + N-Ribosylnicotinamide in the cytosol_0. Nicotinamide ribonucleotide phosphohydrolase (EC 3.1.3.5), encoded by kb|g.24349.CDS.4062.
- ATP + N-Ribosylnicotinamide <-> Nicotinamide ribonucleotide + ADP in the cytosol_0. ATP:N-ribosylnicotinamide 5'-phosphotransferase (EC 2.7.1.22), encoded by kb|g.24349.CDS.5922.

Genes: kb|g.24349.CDS.2369, kb|g.24349.CDS.1093, kb|g.24349.CDS.4106, kb|g.24349.CDS.4315, kb|g.24349.CDS.2141, kb|g.24349.CDS.4062, kb|g.24349.CDS.2191, kb|g.24349.CDS.4143, kb|g.24349.CDS.3278, kb|g.24349.CDS.3949, kb|g.24349.CDS.3237, kb|g.24349.CDS.5456, kb|g.24349.CDS.5922, kb|g.24349.CDS.384, kb|g.24349.CDS.4866

Subsystem: Nicotinate and nicotinamide metabolism